Organism: Saccharomyces cerevisiae

Inferred computationally, by protein orthology, from the curated human pathway; names of forms and residue numbers follow that pathway's proteins.

Steps (the source gives no order):

Reaction 1: Activation of Rap1 by membrane-associated GEFs
Reaction: GTP [cytosol] + RAP1:GDP [plasma membrane] → GDP [cytosol] + RAP1:GTP [plasma membrane]
Catalysed by: LTE1(1-923) [plasma membrane], guanyl-nucleotide exchange factor activity
Where:
  RAP1:GDP = complex of RAP1A (RSR1), GDP
  RAP1:GTP = complex of GTP, RAP1A (RSR1)
PMID: 16757337, 15334074, 15469846, 16076873, 12585966
Follows, from another pathway: Activation of EPACs by cAMP

Reaction 2: Activation of Rap1 by cytosolic GEFs
Reaction: GTP [cytosol] + RAP1:GDP [plasma membrane] → GDP [cytosol] + RAP1:GTP [plasma membrane]
Catalysed by: CalDAG-GEFs:DAG:Ca2+ [plasma membrane], guanyl-nucleotide exchange factor activity
Where:
  CalDAG-GEFs:DAG:Ca2+ = complex of Ca2+, CalDAG-GEFs, DAG
  CalDAG-GEFs = any of Homologues of RASGRP2, Homologues of RASGRP1
  Homologues of RASGRP2 = any of CDC25(1-609), BUD5(1-609)
  Homologues of RASGRP1 = any of CDC25(1-797), BUD5(1-797)
  DAG = 1,2-diacyl-sn-glycerol
PMID: 16757337, 15334074, 15469846, 16076873, 12585966

Participating genes (4): BUD5, CDC25, LTE1, RSR1

Name of the pathway: Integrin signaling
Reactome R-SCE-354192

Parent pathway: Signaling Pathways; Platelet Aggregation (Plug Formation)

PMID: 17084981, 28106780, 17624957, 16102042, 14754902, 10605720, 19118207, 10508650, 15205259